sjapgem S.japonica carotenoid curated: L-asparagine degradation III (mammalian)
Organism: Saccharina japonica
3 reactions and 8 genes.

reaction | equation | compartment | EC | gene rule | PMID
L-asparaginase | N4-(β-N-acetyl-D-glucosaminyl)-L-asparagine + H2O -> H+ + N-acetyl-β-glucosaminylamine + L-aspartate | cytosol | - | (SJ08230) or (SJ17531) | -
aspartate transaminase | L-aspartate + 2-oxoglutarate <-> L-glutamate + oxaloacetate | cytosol | - | (SJ05778) or (SJ08678) or (SJ07646) or (SJ04188) or (SJ20943) | -
asparaginase | H2O + L-asparagine -> L-aspartate + ammonium | cytosol | - | (SJ17531) or (SJ09511) | -